Pathway: One carbon pool by folate - Yoonia rhodophyticola
KEGG pathway yrh00670
Organism: Yoonia rhodophyticola (Prokaryotes > Bacteria > Alphaproteobacteria > Yoonia)
Genes are placed on KEGG's reference pathway by orthology. The organism may not use every step.
Only part of this genome's gene assignments is listed here.
Class: Metabolism > Metabolism of cofactors and vitamins

Betaine biosynthesis, choline => betaine (module M00555, complete in this genome)
1) Choline => Betaine aldehyde. Choline + Acceptor <=> Betaine aldehyde + Reduced acceptor (R01025, EC 1.1.99.1). Catalysed by choline dehydrogenase: betA (AABB31_10290).
2) Betaine aldehyde => Betaine. Betaine aldehyde + NAD+ + H2O <=> Betaine + NADH + 2 H+ (R02565, EC 1.2.1.8). Catalysed by betaine-aldehyde dehydrogenase: betB (AABB31_10285). Alternatively: Betaine aldehyde + NADP+ + H2O <=> Betaine + NADPH + 2 H+ (R02566, EC 1.2.1.8). Catalysed by betaine-aldehyde dehydrogenase: betB.

C1-unit interconversion, prokaryotes (module M00140, partly present)
1) Tetrahydrofolate <=> 5,10-Methylenetetrahydrofolate. 5,10-Methylenetetrahydrofolate + Glycine + H2O <=> Tetrahydrofolate + L-Serine (R00945, EC 2.1.2.1). Catalysed by glycine hydroxymethyltransferase: glyA (AABB31_10645).
2) 5,10-Methylenetetrahydrofolate <=> 5,10-Methenyltetrahydrofolate. 5,10-Methylenetetrahydrofolate + NADP+ <=> 5,10-Methenyltetrahydrofolate + NADPH (R01220, EC 1.5.1.5). Catalysed by methylenetetrahydrofolate dehydrogenase (NADP+) / methenyltetrahydrofolate cyclohydrolase: folD (AABB31_21315).
3) 5,10-Methenyltetrahydrofolate <=> 10-Formyltetrahydrofolate. 5,10-Methenyltetrahydrofolate + H2O <=> 10-Formyltetrahydrofolate + H+ (R01655, EC 3.5.4.9). Catalysed by methylenetetrahydrofolate dehydrogenase (NADP+) / methenyltetrahydrofolate cyclohydrolase: folD.
4) 10-Formyltetrahydrofolate <=> Tetrahydrofolate. Reaction R00943.

Methionine degradation (module M00035, partly present)
1) L-Methionine => S-Adenosyl-L-methionine. Orthophosphate + Diphosphate + S-Adenosyl-L-methionine <=> ATP + L-Methionine + H2O (R00177, EC 2.5.1.6). Catalysed by S-adenosylmethionine synthetase: metK (AABB31_19395).
2) S-Adenosyl-L-methionine => S-Adenosyl-L-homocysteine. Reaction R04858.
3) S-Adenosyl-L-homocysteine => L-Homocysteine. S-Adenosyl-L-homocysteine + H2O <=> Adenosine + L-Homocysteine (R00192, EC 3.13.2.1). Catalysed by adenosylhomocysteinase: ahcY (AABB31_04040).
4) L-Serine + L-Homocysteine => L-Cystathionine. Reaction R01290.

Further reactions
- Tetrahydrofolate <=> 5,10-Methylenetetrahydrofolate. [Protein]-S8-aminomethyldihydrolipoyllysine + Tetrahydrofolate <=> Dihydrolipoylprotein + 5,10-Methylenetetrahydrofolate + Ammonia (R04125, EC 2.1.2.10). Catalysed by glycine cleavage system T protein (aminomethyltransferase): gcvT (AABB31_21985).
- 5,10-Methylenetetrahydrofolate <=> Tetrahydrofolate. 5,10-Methylenetetrahydrofolate + dUMP + NADPH + H+ <=> Tetrahydrofolate + dTMP + NADP+ (R06613, EC 2.1.1.148). Catalysed by thymidylate synthase (FAD): thyX (AABB31_18445).
- 5,10-Methenyltetrahydrofolate => Folinic acid. Folinic acid <=> 5,10-Methenyltetrahydrofolate + H2O (R02300, EC 2.1.2.10). Catalysed by glycine cleavage system T protein (aminomethyltransferase): gcvT.
- 5,10-Methenyltetrahydrofolate => Tetrahydrofolate. 5'-Phosphoribosylglycinamide + 5,10-Methenyltetrahydrofolate + H2O <=> 5'-Phosphoribosyl-N-formylglycinamide + Tetrahydrofolate (R04326, EC 2.1.2.2). Catalysed by phosphoribosylglycinamide formyltransferase 1: purN (AABB31_16975).
- 10-Formyltetrahydrofolate <=> Tetrahydrofolate. 10-Formyltetrahydrofolate + 5'-Phosphoribosylglycinamide <=> Tetrahydrofolate + 5'-Phosphoribosyl-N-formylglycinamide (R04325, EC 2.1.2.2). Catalysed by phosphoribosylglycinamide formyltransferase 1: purN.
- 10-Formyltetrahydrofolate <=> Tetrahydrofolate. 10-Formyltetrahydrofolate + 1-(5'-Phosphoribosyl)-5-amino-4-imidazolecarboxamide <=> Tetrahydrofolate + 1-(5'-Phosphoribosyl)-5-formamido-4-imidazolecarboxamide (R04560, EC 2.1.2.3). Catalysed by phosphoribosylaminoimidazolecarboxamide formyltransferase / IMP cyclohydrolase: purH (AABB31_06675).

Other genes on the map
- gcvP (AABB31_21975): glycine cleavage system P protein (glycine dehydrogenase) [K00281; EC 1.4.4.2]
- lpdA (AABB31_16620): dihydrolipoyl dehydrogenase [K00382; EC 1.8.1.4]
- lpdA (AABB31_20830): dihydrolipoyl dehydrogenase [K00382; EC 1.8.1.4]
- gcvH (AABB31_21980): glycine cleavage system H protein [K02437]

Modules complete in this genome
- Betaine biosynthesis, choline => betaine (M00555)
- Glycine cleavage system (M00621)
